Neuropilin interactions with VEGF and VEGFR

Organism: Mus musculus
Source: Reactome R-MMU-194306

Inferred computationally, by protein orthology, from the curated human pathway; names of forms and residue numbers follow that pathway's proteins.

Parent pathway: Signaling by VEGF

References, PMID: 12613545

Steps (the source gives no order):

(1) NRP-1 forms a ternary complex with VEGF165 and VEGFR1
2 VEGFR2 (Kdr) + 2 Nrp1 => NRP1:VEGFR2 dimer
Compartment: plasma membrane
Where:
  NRP1:VEGFR2 dimer = complex of VEGFR2 dimer, 2 Nrp1
  VEGFR2 dimer = complex of 2 VEGFR2 (Kdr)
References, PMID: 11986311, 10842181, 11948691, 16763549, 11756651

(2) NRP-2 associates with VEGFR1 forming complexes on cell surface
2 VEGFR1 (Flt1) + 2 Nrp2 => NRP2:VEGFR1 dimer
Compartment: plasma membrane
Where:
  NRP2:VEGFR1 dimer = complex of VEGFR1 dimer, 2 Nrp2
  VEGFR1 dimer = complex of 2 VEGFR1 (Flt1)
References, PMID: 10748121, 11278319

Members (4): Flt1, Kdr, Nrp1, Nrp2